A KEGG organism pathway
Organism: Streptomyces lividans (Prokaryotes > Bacteria > Actinomycetota > Streptomyces)
The steps and any description are KEGG's general ones. This genome's genes are matched to them by orthology.

[Reactions]
- 1-Acyl-sn-glycerol 3-phosphate => Phosphatidate. Phosphatidate + CoA <=> 1-Acyl-sn-glycerol 3-phosphate + Acyl-CoA (R02241, EC 2.3.1.51). Catalysed by 1-acyl-sn-glycerol-3-phosphate acyltransferase: SLIV_27095, SLIV_28945, SLIV_29895, SLIV_31655.
- 1,2-Diacyl-sn-glycerol => Triacylglycerol. Triacylglycerol + CoA <=> 1,2-Diacyl-sn-glycerol + Acyl-CoA (R02251, EC 2.3.1.20). Catalysed by wax synthase / diacylglycerol O-acyltransferase: SLIV_31390, SLIV_33145, SLIV_37300; diacylglycerol O-acyltransferase / trehalose O-mycolyltransferase / mycolyltransferase Ag85: SLIV_05380.
- sn-Glycerol 3-phosphate => Glycerol. sn-Glycerol 3-phosphate + H2O <=> Glycerol + Orthophosphate (R00841, EC 3.1.3.21). Catalysed by glycerol-1-phosphatase: SLIV_28795.
- Glycerol => sn-Glycerol 3-phosphate. ATP + Glycerol <=> ADP + sn-Glycerol 3-phosphate (R00847, EC 2.7.1.30). Catalysed by glycerol kinase: glpK1 (SLIV_29445), glpK2 (SLIV_35395).
- Digalactosyl-diacylglycerol => 1,2-Diacyl-3-beta-D-galactosyl-sn-glycerol. Digalactosyl-diacylglycerol + H2O <=> 1,2-Diacyl-3-beta-D-galactosyl-sn-glycerol + D-Galactose (R04470, EC 3.2.1.22). Catalysed by alpha-galactosidase: SLIV_35235; alpha-galactosidase: SLIV_36495, SLIV_36545.
- Glycerone => Glycerone phosphate. Phosphoenolpyruvate + Glycerone <=> Pyruvate + Glycerone phosphate (R01012, EC 2.7.1.121). Catalysed by phosphoenolpyruvate---glycerone phosphotransferase subunit DhaK: SLIV_03890; phosphoenolpyruvate---glycerone phosphotransferase subunit DhaL: SLIV_03895; phosphoenolpyruvate---glycerone phosphotransferase subunit DhaM: SLIV_03900.
- D-Glyceraldehyde <=> D-Glycerate. D-Glyceraldehyde + NAD+ + H2O <=> D-Glycerate + NADH + H+ (R01752, EC 1.2.1.3). Catalysed by aldehyde dehydrogenase (NAD+): SLIV_03580, SLIV_13810, SLIV_20670, SLIV_29210.
- D-Glycerate => 2-Phospho-D-glycerate. D-Glycerate + ATP <=> 2-Phospho-D-glycerate + ADP (R08572, EC 2.7.1.165). Catalysed by glycerate 2-kinase: SLIV_06095, SLIV_26980.
- Glycerol <=> D-Glyceraldehyde. Glycerol + NADP+ <=> D-Glyceraldehyde + NADPH + H+ (R01041, EC 1.1.1.2). Catalysed by alcohol dehydrogenase (NADP+): adhc1 (SLIV_13650), SLIV_17040.

[Compounds on the reference map, across all species]
UDP-glucose; Acyl-CoA; sn-Glycerol 3-phosphate; D-Glucose 1-phosphate; Glycerone phosphate; Glycerol; Fatty acid; Acyl-[acyl-carrier protein]; Glycerone; 3-Phospho-D-glycerate; D-Glycerate; Phosphatidate; Triacylglycerol; D-Glyceraldehyde; 2-Phospho-D-glycerate; 1,2-Diacyl-sn-glycerol; 1-Acyl-sn-glycerol 3-phosphate; 3-Hydroxypropanal; 1-Acylglycerol; Acyl phosphate; Propane-1,3-diol; 1,2-Diacyl-3-beta-D-galactosyl-sn-glycerol; 3-D-Glucosyl-1,2-diacylglycerol; 2-Acyl-3-O-(beta-D-galactosyl)-sn-glycerol; 1,2-Diacyl-3-[3-(alpha-D-N-acetylneuraminyl)-beta-D-galactosyl]-sn-glycerol; 3-beta-D-Galactosyl-sn-glycerol; Digalactosyl-diacylglycerol; Acyl1-monogalactosyl-diacylglycerol; Diglucosyldiacylglycerol; Glycerophosphoglycoglycerolipid; Lipoteichoic acid; 1,2-Diacyl-3-alpha-D-glucosyl-sn-glycerol; alpha-Kojibiosyldiacylglycerol; UDP-6-sulfoquinovose; Sulfoquinovosyldiacylglycerol; Glycerophosphoglycoglycerolipid; Lipoteichoic acid; 1,2-Diacyl-3-O-[beta-D-galactosyl-(1->6)-beta-D-galactosyl]-sn-glycerol

This pathway is Glycerolipid metabolism - Streptomyces lividans.
KEGG pathway slv00561
Class: Metabolism > Lipid metabolism

[Related pathways]
- Glycolysis / Gluconeogenesis; Fatty acid degradation; Glycerophospholipid metabolism
